A KEGG organism pathway
Organism: Deinococcus psychrotolerans (Prokaryotes > Bacteria > Deinococcota > Deinococcus)
The steps and any description are KEGG's general ones. This genome's genes are matched to them by orthology.

[Interactions and regulation (reference wiring, genes placed by orthology)]
  EHF33_08040 [MMAB] activates Cob(II)alamin by binding.
  Cobamide coenzyme activates EHF33_02375 [MUT].
  Cobamide coenzyme binds meaB.
  meaB binds EHF33_02375 [MUT].

[Genes]
  EHF33_06610: methionine synthase [K00548; EC 2.1.1.13]
  EHF33_08040: cob(I)yrinic acid a,c-diamide adenosyltransferase [K00798; EC 2.5.1.17]
  EHF33_02375: methylmalonyl-CoA mutase [K01847; EC 5.4.99.2]
  meaB (EHF33_06805): GTPase [K07588; EC 3.6.5.-]

Name of this pathway: Cobalamin transport and metabolism - Deinococcus psychrotolerans
KEGG pathway dph04980
Class: Organismal Systems > Digestive system
